Taurine and hypotaurine metabolism - Streptococcus merionis
KEGG pathway smen00430
Organism: Streptococcus merionis (Prokaryotes > Bacteria > Bacilli > Streptococcus)
The steps and any description are KEGG's general ones. This genome's genes are matched to them by orthology.
Class: Metabolism > Metabolism of other amino acids

## Phosphate acetyltransferase-acetate kinase pathway, acetyl-CoA => acetate (module M00579, complete in this genome)
Step 1: Acetyl-CoA <=> Acetyl phosphate. Acetyl-CoA + Orthophosphate <=> CoA + Acetyl phosphate (R00230, EC 2.3.1.8). Catalysed by phosphate acetyltransferase: eutD (SAMEA4412692_0806); putative phosphotransacetylase: pduL_1 (SAMEA4412692_0347), pduL_2 (SAMEA4412692_2080).
Step 2: Acetyl phosphate <=> Acetate. ATP + Acetate <=> ADP + Acetyl phosphate (R00315, EC 2.7.2.1). Catalysed by acetate kinase: ackA (SAMEA4412692_2217).

## Further reactions
- L-Alanine <=> Pyruvate. L-Alanine + NAD+ + H2O <=> Pyruvate + Ammonia + NADH + H+ (R00396, EC 1.4.1.1). Catalysed by alanine dehydrogenase: ald (SAMEA4412692_0443).

## Modules complete in this genome
- Phosphate acetyltransferase-acetate kinase pathway, acetyl-CoA => acetate (M00579)
